Tetrahydrofolate biosynthesis in Streptomyces caelestis

Class: Cofactor biosynthesis. Proteins placed by automatic annotation (unreviewed entries).

Sub-pathway: 2-amino-4-hydroxy-6-hydroxymethyl-7,8-dihydropteridine diphosphate from 7,8-dihydroneopterin triphosphate
Step 3 of 4: dihydroneopterin aldolase (EC 4.1.2.25). Genes: ADK41_08380 (A0A0M8QST3), HDA41_004536 (A0A7W9LUP6)
  7,8-dihydroneopterin = 6-hydroxymethyl-7,8-dihydropterin + glycolaldehyde [RHEA:10540]
Step 4 of 4: 2-amino-4-hydroxy-6-hydroxymethyldihydropteridine diphosphokinase (EC 2.7.6.3). Genes: ADK41_08385 (A0A0M8QKM9), HDA41_004535 (A0A7W9LUE3)
  6-hydroxymethyl-7,8-dihydropterin + ATP = (7,8-dihydropterin-6-yl)methyl diphosphate + AMP + H(+) [RHEA:11412]

Sub-pathway: 7,8-dihydrofolate from 2-amino-4-hydroxy-6-hydroxymethyl-7,8-dihydropteridine diphosphate and 4-aminobenzoate
Step 1 of 2: dihydropteroate synthase (EC 2.5.1.15). Genes: ADK41_08370 (A0A0M9X9Z4), HDA41_004538 (A0A7W9LUH9)
  (7,8-dihydropterin-6-yl)methyl diphosphate + 4-aminobenzoate = 7,8-dihydropteroate + diphosphate [RHEA:19949]

Not placed at a step:
Other members. Genes: ADK41_33470 (A0A0M8QDC7), HDA41_005291 (A0A7W9H826)
